Organism: Psychroserpens burtonensis. Proteins placed by automatic annotation (unreviewed entries).

Member: tRNA-guanosine(34) preQ1 transglycosylase (EC 2.4.2.29). Genes: tgt (ES692_10930, A0A5C7B8U9)
  7-aminomethyl-7-carbaguanine + guanosine(34) in tRNA = 7-aminomethyl-7-carbaguanosine(34) in tRNA + guanine [RHEA:24104]
Member: S-adenosylmethionine:tRNA ribosyltransferase-isomerase (EC 2.4.99.17). Genes: queA (ES692_08640, A0A5C7BE92)
  7-aminomethyl-7-carbaguanosine(34) in tRNA + S-adenosyl-L-methionine = epoxyqueuosine(34) in tRNA + adenine + L-methionine + 2 H(+) [RHEA:32155]
Member: epoxyqueuosine reductase (EC 1.17.99.6). Genes: queG (ES692_07255, A0A5C7BC67)
  epoxyqueuosine(34) in tRNA + AH2 = queuosine(34) in tRNA + A + H2O [RHEA:32159]

Pathway: tRNA-queuosine biosynthesis (trna modification) in Psychroserpens burtonensis.
